UMP biosynthesis via de novo pathway in Subtercola boreus

Class: Pyrimidine metabolism. Proteins placed by automatic annotation (unreviewed entries).

Sub-pathway: (S)-dihydroorotate from bicarbonate
Step 1 of 3: carbamoyl-phosphate synthase (glutamine-hydrolyzing) (EC 6.3.5.5); glutaminase (EC 3.5.1.2). Genes: carA (B7R54_09285, A0A3E0VND3)
  hydrogencarbonate + L-glutamine + 2 ATP + H2O = carbamoyl phosphate + L-glutamate + 2 ADP + phosphate + 2 H(+) [RHEA:18633]
  L-glutamine + H2O = L-glutamate + NH4(+) [RHEA:15889]
Step 1 of 3: carbamoyl-phosphate synthase (glutamine-hydrolyzing) (EC 6.3.5.5); carbamoyl-phosphate synthase (ammonia) (EC 6.3.4.16). Genes: carB (B7R54_09280, A0A3E0VHJ1)
  hydrogencarbonate + L-glutamine + 2 ATP + H2O = carbamoyl phosphate + L-glutamate + 2 ADP + phosphate + 2 H(+) [RHEA:18633]
  hydrogencarbonate + NH4(+) + 2 ATP = carbamoyl phosphate + 2 ADP + phosphate + 2 H(+) [RHEA:18029]
Step 2 of 3: aspartate carbamoyltransferase (EC 2.1.3.2). Genes: pyrB (B7R54_09300, A0A3E0VIF7)
  carbamoyl phosphate + L-aspartate = N-carbamoyl-L-aspartate + phosphate + H(+) [RHEA:20013]
Step 3 of 3: dihydroorotase (EC 3.5.2.3). Genes: pyrC (B7R54_09295, A0A3E0VHJ0)
  (S)-dihydroorotate + H2O = N-carbamoyl-L-aspartate + H(+) [RHEA:24296]

Sub-pathway: orotate from (S)-dihydroorotate (quinone route)
Step 1 of 1: dihydroorotate dehydrogenase (quinone) (EC 1.3.5.2). Genes: pyrD (B7R54_07935, A0A3E0VHG3)
  (S)-dihydroorotate + a quinone = orotate + a quinol [RHEA:30187]

Sub-pathway: UMP from orotate
Step 1 of 2: orotate phosphoribosyltransferase (EC 2.4.2.10). Genes: pyrE (B7R54_16610, A0A3E0VKX8)
  orotidine 5'-phosphate + diphosphate = orotate + 5-phospho-alpha-D-ribose 1-diphosphate [RHEA:10380]
Step 2 of 2: orotidine-5'-phosphate decarboxylase (EC 4.1.1.23). Genes: B7R54_09275 (A0A3E0VMH5)
  orotidine 5'-phosphate + H(+) = UMP + CO2 [RHEA:11596]
